Lipopolysaccharide biosynthesis in Maritimibacter harenae

Class: Bacterial outer membrane biogenesis. Proteins placed by automatic annotation (unreviewed entries).

Member: 3-deoxy-8-phosphooctulonate synthase (EC 2.5.1.55). Genes: kdsA (GQE99_06375, A0A845LXZ4)
  D-arabinose 5-phosphate + phosphoenolpyruvate + H2O = 3-deoxy-alpha-D-manno-2-octulosonate-8-phosphate + phosphate [RHEA:14053]
